Pathway: Aminobenzoate degradation - Paroceanicella profunda
KEGG pathway ppru00627
Organism: Paroceanicella profunda (Prokaryotes > Bacteria > Alphaproteobacteria > Paroceanicella)
Projected from a reference pathway through KEGG orthologs, so not all of it need apply to this organism.
Class: Metabolism > Xenobiotics biodegradation and metabolism

Reactions:
  Anthranilate => Anthraniloyl-CoA. ATP + Anthranilate + CoA <=> AMP + Diphosphate + Anthraniloyl-CoA (R00982, EC 6.2.1.32). Catalysed by 2-aminobenzoate-CoA ligase: FDP22_18960.
  Anthraniloyl-CoA => 2-Amino-5-oxocyclohex-1-enecarbonyl-CoA. Anthraniloyl-CoA + Oxygen + 2 NADH + 2 H+ <=> 2-Amino-5-oxocyclohex-1-enecarbonyl-CoA + H2O + 2 NAD+ (R03998, EC 1.14.13.40). Catalysed by anthraniloyl-CoA monooxygenase: FDP22_18985.
  Anthraniloyl-CoA => 2-Amino-5-oxocyclohex-1-enecarbonyl-CoA. Anthraniloyl-CoA + Oxygen + 2 NADPH + 2 H+ <=> 2-Amino-5-oxocyclohex-1-enecarbonyl-CoA + H2O + 2 NADP+ (R03999, EC 1.14.13.40). Catalysed by anthraniloyl-CoA monooxygenase: FDP22_18985.
  Vanillate => 3,4-Dihydroxybenzoate. Vanillate + Oxygen + NADH + H+ <=> 3,4-Dihydroxybenzoate + NAD+ + H2O + Formaldehyde (R05274, EC 1.14.13.82). Catalysed by vanillate monooxygenase: FDP22_15025; vanillate monooxygenase ferredoxin subunit: FDP22_15015.
  Links Ferulate and Feruloyl-CoA. Ferulate + CoA + ATP <=> Feruloyl-CoA + Products of ATP breakdown (R05744, EC 6.2.1.34). Catalysed by trans-feruloyl-CoA synthase: FDP22_14610.
  Benzonitrile => Benzoate. Benzonitrile + 2 H2O <=> Benzoate + Ammonia (R05591, EC 3.5.5.1). Catalysed by nitrilase: FDP22_11110, FDP22_16920.
  Benzonitrile => Benzamide. Benzonitrile + H2O <=> Benzamide (R05596, EC 4.2.1.84). Catalysed by nitrile hydratase subunit alpha: nthA (FDP22_14285); nitrile hydratase subunit beta: FDP22_14290.
  Benzamide => Benzoate. Benzamide + H2O <=> Benzoate + Ammonia (R05590, EC 3.5.1.4). Catalysed by amidase: FDP22_00775, FDP22_04070, FDP22_04115, FDP22_04120, FDP22_05310, FDP22_13515, FDP22_24215.
